Organism: Triticum aestivum
Source: MapMan bin assignment (PLAZA 5.0)

Genes assigned to this bin (9):
- LOC123187911 (40S ribosomal protein S6-2)
- LOC123043389 (40S ribosomal protein S6)
- LOC123051259 (40S ribosomal protein S6)
- LOC123187216 (40S ribosomal protein S6)
- LOC123043386 (40S ribosomal protein S6)
- LOC123187217 (40S ribosomal protein S6)
- LOC123051258 (40S ribosomal protein S6)
- LOC123052042 (40S ribosomal protein S6-2)
- LOC123044162 (40S ribosomal protein S6-2)

MapMan bin: Protein biosynthesis > ribosome biogenesis > small ribosomal subunit (SSU) > SSU proteome > component RPS6
Identifier: 17.1.3.1.7
Parent bin: Protein biosynthesis > ribosome biogenesis > small ribosomal subunit (SSU) > SSU proteome
